# Efferocytosis - Sphingomonas suaedae
KEGG pathway ssua04148
Organism: Sphingomonas suaedae (Prokaryotes > Bacteria > Alphaproteobacteria > Sphingomonas)
Projected from a reference pathway through KEGG orthologs, so not all of it need apply to this organism.
Class: Cellular Processes > Transport and catabolism

## Genes
- FPZ54_01265: type III PLP-dependent enzyme [K01581; EC 4.1.1.17]
- petA (FPZ54_10050): ubiquinol-cytochrome c reductase iron-sulfur subunit [K00411; EC 7.1.1.8]
